AGORA2 Fusobacterium ulcerans 12 1B: Pentose phosphate pathway
Organism: Fusobacterium ulcerans 12 1B
15 reactions and 33 genes.

1. Deoxyribokinase (DRBK), EC 2.7.1.15
   ATP + 2-deoxy-D-ribose → 2-deoxy-D-ribose 5-phosphate(2-) + ADP + H+  (cytosol)
   Genes: HMPREF0402_RS16310 or HMPREF0402_RS05795 or WP_008698765.1 or WP_008695306.1

2. 2-Deoxy-D-ribose-5-phosphate acetaldehyde-lyase (DRPAr), EC 4.1.2.4
   2-deoxy-D-ribose 5-phosphate(2-) ⇌ Acetaldehyde + Glyceraldehyde 3-phosphate  (cytosol)
   Genes: HMPREF0402_RS11680

3. 2-dehydro-3-deoxy-D-gluconate-6-phosphate (EDA_R), EC 4.1.2.14
   2-Dehydro-3-deoxy-D-gluconate 6-phosphate ⇌ Glyceraldehyde 3-phosphate + Pyruvate  (cytosol)
   Genes: 457404.5.2052_1.peg or 457404.5.2724_1.peg

4. D-xylulose-5-phosphate:thiamin diphosphate glycolaldehydetransferase (TDPGAT)
   H+ + Thiamine diphosphate + D-xylulose 5-phosphate(2-) ⇌ alpha,beta-Dihydroxyethyl-ThDP + Glyceraldehyde 3-phosphate  (cytosol)
   Genes: WP_008696655.1 or WP_008698457.1

5. Transketolase (TKT1), EC 2.2.1.1
   alpha-D-Ribose 5-phosphate + D-xylulose 5-phosphate(2-) ⇌ Glyceraldehyde 3-phosphate + Sedoheptulose 7-phosphate  (cytosol)
   Genes: 457404.5.3286_43.peg or 457404.5.3287_44.peg

6. Transketolase (TKT2), EC 2.2.1.1
   D-Erythrose 4-phosphate + D-xylulose 5-phosphate(2-) ⇌ D-Fructose 6-phosphate + Glyceraldehyde 3-phosphate  (cytosol)
   Genes: 457404.5.3286_43.peg or 457404.5.3287_44.peg

7. ATPSedoheptulose 7-phosphate 1-phosphotransferase (PFK_3), EC 2.7.1.11
   ATP + Sedoheptulose 7-phosphate → ADP + H+ + Sedoheptulose 1,7-bisphosphate  (cytosol)
   Genes: HMPREF0402_RS01835 or WP_005981112.1

8. Sedoheptulose 1,7-bisphosphate D-glyceraldehyde-3-phosphate-lyase (FBA3), EC 4.1.2.13
   Sedoheptulose 1,7-bisphosphate ⇌ Dihydroxyacetone phosphate + D-Erythrose 4-phosphate  (cytosol)
   Genes: HMPREF0402_RS16305 or HMPREF0402_RS00410 or HMPREF0402_RS04355

9. 2-Deoxy-D-Ribose 1-Phosphate 1, 5-Phosphomutase Ec:5.4.2.7 (r0570)
   2-Deoxy-D-ribose 1-phosphate ⇌ 2-deoxy-D-ribose 5-phosphate(2-)  (cytosol)
   Genes: (WP_008698574.1 or HMPREF0402_RS11675) or (kamA [WP_005979937.1] or HMPREF0402_RS11505)

10. Gluconate dehydratase (GLCND), EC 4.2.1.39
   D-gluconate → 2-Dehydro-3-deoxy-D-gluconate + H2O  (cytosol)
   Genes: HMPREF0402_RS05315 or WP_008696515.1

11. Phosphopentomutase (PPM), EC 5.4.2.-, 5.4.2.2, 5.4.2.7
   alpha-D-Ribose 1-phosphate ⇌ alpha-D-Ribose 5-phosphate  (cytosol)
   Genes: (WP_008698574.1 or HMPREF0402_RS11675) or (kamA [WP_005979937.1] or HMPREF0402_RS11505)

12. Phosphoribosylpyrophosphate Synthetase (PRPPS), EC 2.7.6.1
   ATP + alpha-D-Ribose 5-phosphate ⇌ AMP + H+ + 5-Phospho-alpha-D-ribose 1-diphosphate  (cytosol)
   Genes: C4N20_RS09055 [WP_005979243.1] or HMPREF0402_RS13570

13. Ribose-5-Phosphate Isomerase (RPI), EC 5.3.1.6
   alpha-D-Ribose 5-phosphate ⇌ D-ribulose 5-phosphate(2-)  (cytosol)
   Genes: 457404.5.1649_40.peg

14. Ribulose 5-Phosphate 3-Epimerase (RPE), EC 5.1.3.1
   D-ribulose 5-phosphate(2-) ⇌ D-xylulose 5-phosphate(2-)  (cytosol)
   Genes: (HMPREF0402_RS10945 or WP_008697458.1) or (HMPREF0402_RS09610 or WP_008695917.1 or HMPREF0402_RS03350 or HMPREF0402_RS02005 or WP_008697818.1 or WP_016361677.1)

15. Ribokinase (RBK), EC 2.7.1.15
   ATP + D-ribose → ADP + H+ + alpha-D-Ribose 5-phosphate  (cytosol)
   Genes: WP_008695306.1 or HMPREF0402_RS16310 or WP_008698765.1 or HMPREF0402_RS05795

Genes: HMPREF0402_RS16310, HMPREF0402_RS05795, WP_008698765.1, WP_008695306.1, HMPREF0402_RS11680, 457404.5.2052_1.peg, 457404.5.2724_1.peg, HMPREF0402_RS16305, HMPREF0402_RS00410, HMPREF0402_RS04355, HMPREF0402_RS05315, WP_008696515.1, HMPREF0402_RS01835, WP_005981112.1, WP_008698574.1, HMPREF0402_RS11675, kamA, HMPREF0402_RS11505, C4N20_RS09055, HMPREF0402_RS13570, HMPREF0402_RS10945, WP_008697458.1, HMPREF0402_RS09610, WP_008695917.1, HMPREF0402_RS03350, HMPREF0402_RS02005, WP_008697818.1, WP_016361677.1, 457404.5.1649_40.peg, WP_008696655.1, WP_008698457.1, 457404.5.3286_43.peg, 457404.5.3287_44.peg